Glutathione metabolism in Commensalibacter melissae

Class: Sulfur metabolism. Proteins placed by automatic annotation (unreviewed entries).

Member: gamma-glutamyltransferase (EC 2.3.2.2); glutathione gamma-glutamate hydrolase (EC 3.4.19.13). Genes: ggt (DK869_04110, A0A318NCE5)
  an N-terminal (5-L-glutamyl)-[peptide] + an alpha-amino acid = 5-L-glutamyl amino acid + an N-terminal L-alpha-aminoacyl-[peptide] [RHEA:23904]
  an S-substituted glutathione + H2O = an S-substituted L-cysteinylglycine + L-glutamate [RHEA:59468]
  glutathione + H2O = L-cysteinylglycine + L-glutamate [RHEA:28807]
